# Phenylalanine metabolism - Gilliamella apis
KEGG pathway gaq00360
Organism: Gilliamella apis (Prokaryotes > Bacteria > other Gammaproteobacteria > Gilliamella)
Derived from the reference map by orthology, which does not show that the pathway is active here.
Class: Metabolism > Amino acid metabolism

[Reactions]
  Phenylpyruvate <=> L-Phenylalanine. L-Phenylalanine + 2-Oxoglutarate <=> Phenylpyruvate + L-Glutamate (R00694, EC 2.6.1.1, 2.6.1.57, 2.6.1.9). Catalysed by aspartate aminotransferase: RAM11_02355; histidinol-phosphate aminotransferase: RAM11_05900, hisC (RAM11_07665); aromatic-amino-acid transaminase: RAM11_02510.
